Naphthalene degradation - Lacticaseibacillus paracasei BL23
KEGG pathway lcb00626
Organism: Lacticaseibacillus paracasei BL23 (Prokaryotes > Bacteria > Bacilli > Lacticaseibacillus)
Derived from the reference map by orthology, which does not show that the pathway is active here.
Class: Metabolism > Xenobiotics biodegradation and metabolism

[Reactions]
- 1-Hydroxymethylnaphthalene => 1-Naphthaldehyde. 1-Hydroxymethylnaphthalene + NAD+ <=> 1-Naphthaldehyde + NADH + H+ (R06917, EC 1.1.1.1). Catalysed by acetaldehyde dehydrogenase / alcohol dehydrogenase: adhE (LCABL_08380).
- (2-Naphthyl)methanol => 2-Naphthaldehyde. (2-Naphthyl)methanol + NAD+ <=> 2-Naphthaldehyde + NADH + H+ (R06927, EC 1.1.1.1). Catalysed by acetaldehyde dehydrogenase / alcohol dehydrogenase: adhE.

[Compounds on the reference map, across all species]
Catechol; Succinyl-CoA; 2,5-Dihydroxybenzoate; Salicylate; Naphthalene; (2-Naphthyl)methanol; 2,3-Dihydroxytoluene; Naphthalene-1,2-diol; 1-Hydroxy-2-naphthoate; cis-1,2-Dihydronaphthalene-1,2-diol; Salicylaldehyde; trans-o-Hydroxybenzylidenepyruvate; 2-Hydroxychromene-2-carboxylate; 4-Methylcatechol; 1-Methylnaphthalene; cis-1,2-Dihydroxy-1,2-dihydro-8-methylnaphthalene; 1,2-Dihydroxy-8-methylnaphthalene; 2-Hydroxy-8-methylchromene-2-carboxylate; 2-Hydroxy-3-methylbenzalpyruvate; 3-Methylsalicylaldehyde; 3-Methylsalicylate; 1-Hydroxymethylnaphthalene; 1-Naphthaldehyde; 1-Naphthoic acid; cis-1,2-Dihydroxy-1,2-dihydro-8-carboxynaphthalene; 1,2-Dihydroxy-8-carboxynaphthalene; 2-Carboxy-2-hydroxy-8-carboxychromene; 2-Hydroxy-3-carboxybenzalpyruvate; 3-Formylsalicylic acid; 2-Hydroxyisophthalic acid; 2-Methylnaphthalene; 2-Naphthaldehyde; 4-Formylsalicylic acid; 2-Naphthoic acid; cis-1,2-Dihydroxy-1,2-dihydro-7-methylnaphthalene; 4-Methylsalicylate; cis-1,2-Dihydroxy-1,2-dihydro-7-hydroxymethylnaphthalene; 1,2-Dihydroxy-7-hydroxymethylnaphthalene; 2-Hydroxy-7-hydroxymethylchromene-2-carboxylate; 2-Hydroxy-4-hydroxymethylbenzalpyruvate; 4-Hydroxymethylsalicylaldehyde; 4-Hydroxymethylsalicylate; 4-Hydroxymethylcatechol; 5,6,7,8-Tetrahydro-2-naphthoic acid; cis-2-Carboxycyclohexyl-acetic acid; Decahydro-2-naphthoic acid; Tetralin; 2-Naphtylmethylsuccinic acid; Naphthyl-2-methyl-succinyl-CoA; Naphthyl-2-methylene-succinyl-CoA; Naphthyl-2-hydroxymethyl-succinyl CoA; Naphthyl-2-oxomethyl-succinyl-CoA; 2-Naphthoyl-CoA; 1,6-Naphthalenedisulfonic acid; 2,6-Naphthalenedisulfonic acid; 1,2-Dihydroxynaphthalene-6-sulfonate; (Z)-4-(2-Hydroxy-5-sulfonatophenyl)-2-oxo-3-butenoate; 5-Sulfosalicylate; 1-Naphthalenesulfonic acid; 2-Naphthalenesulfonic acid
